DTTP biosynthesis in Radiobacillus deserti

Class: Pyrimidine metabolism. Proteins placed by automatic annotation (unreviewed entries).

Member: thymidylate synthase (EC 2.1.1.45). Genes: thyA (FN924_09570, A0A516KGC7)
  dUMP + (6R)-5,10-methylene-5,6,7,8-tetrahydrofolate = 7,8-dihydrofolate + dTMP [RHEA:12104]
